Organism: Homo sapiens

Components:
CCZ1B (Vacuolar fusion protein CCZ1 homolog B, UniProt P86790)
CACUL1 (CDK2-associated and cullin domain-containing protein 1, UniProt Q86Y37)
KBTBD4 (Kelch repeat and BTB domain-containing protein 4, UniProt Q9NVX7)

hu.MAP: huMAP3_09445.1
Evidence: machine learning method evidence used in automatic assertion (ECO:0008004)

Complex: Predicted complex CACUL1-CCZ1B-KBTBD4
Complex Portal accession: CPX-24742